Protein lipoylation via exogenous pathway in Paenibacillus antri

Class: Protein modification. Proteins placed by automatic annotation (unreviewed entries).

Sub-pathway: protein N(6)-(lipoyl)lysine from lipoate
Step 1 of 2: lipoate--protein ligase (EC 6.3.1.20). Genes: FE782_18455 (A0A5R9G8J9)
  L-lysyl-[lipoyl-carrier protein] + (R)-lipoate + ATP = N(6)-[(R)-lipoyl]-L-lysyl-[lipoyl-carrier protein] + AMP + diphosphate + H(+) [RHEA:49288]
